Cutin, suberine and wax biosynthesis - Lotus japonicus
KEGG pathway lja00073
Organism: Lotus japonicus (Eukaryotes > Plants > Eudicots > Pea family)
The steps and any description are KEGG's general ones. This genome's genes are matched to them by orthology.
Class: Metabolism > Lipid metabolism

[Reactions]
- Long-chain aldehyde => Alkane. Long-chain aldehyde <=> Alkane + CO (R09466, EC 4.1.99.5). Catalysed by aldehyde decarbonylase: Lj1g3v4156050.1, Lj3g3v0618210.1, Lj3g3v0618250.1, Lj4g3v1120540.1.
- Hexadecanoic acid => 16-Hydroxypalmitate. Hexadecanoic acid + [Reduced NADPH---hemoprotein reductase] + Oxygen <=> 16-Hydroxypalmitate + [Oxidized NADPH---hemoprotein reductase] + H2O (R09451, EC 1.14.14.80, 1.14.-.-). Catalysed by fatty acid omega-hydroxylase: Lj2g3v0345070.1, Lj3g3v2341010.1, Lj4g3v2963520.1; long-chain fatty acid omega-monooxygenase: Lj3g3v2576010.1.
- Feruloyl-CoA + 16-Hydroxypalmitate => 16-Feruloyloxypalmitate. Feruloyl-CoA + 16-Hydroxypalmitate <=> CoA + 16-Feruloyloxypalmitate (R09106, EC 2.3.1.188). Catalysed by omega-hydroxypalmitate O-feruloyl transferase: Lj1g3v1486250.1, Lj0g3v0248079.1, Lj1g3v3868600.1, Lj0g3v0068139.1, Lj0g3v0296639.1.
- 16-Hydroxypalmitate <=> 16-Oxopalmitate (R09448, EC 1.1.-.-). Catalysed by fatty acid omega-hydroxy dehydrogenase: Lj3g3v2693000.1.
- 16-Hydroxypalmitate => 10,16-Dihydroxyhexadecanoic acid. 16-Hydroxypalmitate + NADPH + Oxygen + H+ <=> 10,16-Dihydroxyhexadecanoic acid + NADP+ + H2O (R09460, EC 1.14.-.-). Catalysed by cytochrome P450 family 77 subfamily A: Lj5g3v1770440.1, Lj4g3v2400920.1.
- (9Z)-Octadecenoic acid => 18-Hydroxyoleate. (9Z)-Octadecenoic acid + [Reduced NADPH---hemoprotein reductase] + Oxygen <=> 18-Hydroxyoleate + [Oxidized NADPH---hemoprotein reductase] + H2O (R09452, EC 1.14.14.80). Catalysed by long-chain fatty acid omega-monooxygenase: Lj0g3v0132879.1, Lj0g3v0102229.1; long-chain fatty acid omega-monooxygenase: Lj3g3v2576010.1.
- 18-Hydroxyoleate <=> 18-Oxooleate (R09455, EC 1.1.-.-). Catalysed by fatty acid omega-hydroxy dehydrogenase: Lj3g3v2693000.1.
- 18-Hydroxyoleate => 9,10-Epoxy-18-hydroxystearate. 18-Hydroxyoleate + Lipid hydroperoxide <=> 9,10-Epoxy-18-hydroxystearate + Alcohol (R09463, EC 1.11.2.3). Catalysed by peroxygenase: Lj1g3v4998470.1, Lj0g3v0186529.1, Lj0g3v0209829.1.
- Docosanoic acid => 22-Hydroxydocosanoate. Docosanoic acid + NADPH + Oxygen + H+ <=> 22-Hydroxydocosanoate + NADP+ + H2O (R09454, EC 1.14.-.-). Catalysed by fatty acid omega-hydroxylase: Lj3g3v3513760.1, Lj0g3v0071839.1, Lj3g3v3523900.1.
- 22-Hydroxydocosanoate <=> 22-Oxodocosanoate (R09456, EC 1.1.-.-). Catalysed by fatty acid omega-hydroxy dehydrogenase: Lj3g3v2693000.1.
- (9Z)-Octadecenoic acid => 9,10-Epoxystearate. (9Z)-Octadecenoic acid + Lipid hydroperoxide <=> 9,10-Epoxystearate + Alcohol (R09462, EC 1.11.2.3). Catalysed by peroxygenase: Lj1g3v4998470.1, Lj0g3v0186529.1, Lj0g3v0209829.1.
- 9,10-Epoxystearate => 9,10-Epoxy-18-hydroxystearate. 9,10-Epoxystearate + NADPH + Oxygen + H+ <=> 9,10-Epoxy-18-hydroxystearate + NADP+ + H2O (R09453, EC 1.14.-.-). Catalysed by fatty acid omega-hydroxylase: Lj1g3v4918730.1.
- 9,10-Dihydroxystearate => 9,10,18-Trihydroxystearate. 9,10-Dihydroxystearate + NADPH + Oxygen + H+ <=> 9,10,18-Trihydroxystearate + NADP+ + H2O (R09461, EC 1.14.-.-). Catalysed by fatty acid omega-hydroxylase: Lj1g3v4918730.1.
- Long-chain acyl-CoA <=> Wax ester (R09474, EC 2.3.1.20). Catalysed by diacylglycerol/phytol O-acyltransferase: Lj1g3v4955440.1, Lj1g3v3902480.3.
- Long-chain acyl-CoA => Long-chain alcohol. Long-chain acyl-CoA + 2 NADPH + 2 H+ <=> Long-chain alcohol + 2 NADP+ + CoA (R10104, EC 1.2.1.84). Catalysed by alcohol-forming fatty acyl-CoA reductase: Lj0g3v0144589.1, Lj0g3v0102449.1, Lj3g3v1147060.1, Lj3g3v1148100.1, Lj0g3v0113569.1, Lj3g3v2995730.1, Lj3g3v2995750.1, Lj3g3v2995780.1, Lj3g3v2995910.1, Lj3g3v2995910.2, Lj5g3v0747190.1.
